Inorganic Ion Transport and Metabolism in Streptococcus plurextorum DSM 22810
Subsystem of EMBL GEMs Streptococcus plurextorum DSM 22810, a genome-scale metabolic model of Streptococcus plurextorum DSM 22810. It holds 34 reactions and 9 genes.
The model file names no subsystems; reactions are grouped by the subsystem or pathway that their identifiers have in BiGG, VMH, KEGG or MetaCyc, so a group may be only a fragment of its pathway.

1. Chloride transport out via proton antiport (2:1) (periplasm) (CLt3_2pp)
   H+ [cytosol] + 2 Chloride [periplasm] → 2 Chloride [cytosol] + H+ [periplasm]
   Genes: WP_027971745.1

2. Cuprous Oxidase (Cu+1) (CU1Opp), EC 1.16.3
   4 Cu+ + 4 H+ + O2 → 4 Cu2+ + 2 H2O  (periplasm)
   Genes: WP_027971401.1

3. Copper transport in via permease (no H+) (CU2tpp)
   Cu2+ [periplasm] → Cu2+ [cytosol]
   Genes: WP_027972129.1

4. Copper (Cu+2) ABC transporter (periplasm) (CU2abcpp), EC 3.6.3.4
   ATP [cytosol] + Cu2+ [cytosol] + H2O [cytosol] → ADP [cytosol] + H+ [cytosol] + Phosphate [cytosol] + Cu2+ [periplasm]
   Genes: WP_027971247.1

5. Iron (II) transport via ABC system (periplasm) (FE2abcpp)
   ATP [cytosol] + H2O [cytosol] + Fe2+ [periplasm] → ADP [cytosol] + Fe2+ [cytosol] + H+ [cytosol] + Phosphate [cytosol]
   Genes: WP_027972543.1

6. Iron (+2) transport in via permease (no H+) (FE2tpp)
   Fe2+ [periplasm] → Fe2+ [cytosol]
   Genes: WP_027972129.1

7. Fe-enterobactin transport via ABC system (periplasm) (FEENTERabcpp), EC 3.6.3.34
   ATP [cytosol] + H2O [cytosol] + Fe-enterobactin [periplasm] → ADP [cytosol] + Fe-enterobactin [cytosol] + H+ [cytosol] + Phosphate [cytosol]

8. Fe-enterobactin reduction (Fe(III)-unloading) (FEENTERR2)
   2 Fe-enterobactin + Reduced FMN → 2 Enterochelin + 2 Fe2+ + FMN + 2 H+  (cytosol)

9. Enterochelin transport (secretion periplasm) (FEENTERtex)
   Enterochelin [periplasm] + H+ [periplasm] → H+ [cytosol] + Enterochelin [extracellular space]

10. Ferroxidase (FEROpp), EC 1.16.3.1
   4 Fe2+ + 4 H+ + O2 → 4 Fe3+ + 2 H2O  (periplasm)
   Genes: WP_027971401.1

11. Iron (III) transport via ABC system (periplasm to cytoplasm) (FE3abcpp), EC 3.6.3.30
   ATP [cytosol] + H2O [cytosol] + Fe3+ [periplasm] → ADP [cytosol] + Fe3+ [cytosol] + H+ [cytosol] + Phosphate [cytosol]

12. Potassium transport in via proton symport (periplasm) (Kt2pp)
   H+ [periplasm] + Potassium [periplasm] → H+ [cytosol] + Potassium [cytosol]
   Genes: WP_083958809.1 or (WP_027970952.1 and WP_083958809.1)

13. Magnesium (Mg+2) ABC transporter (ubtake, periplasm) (MG2uabcpp), EC 3.6.3.2
   ATP [cytosol] + H2O [cytosol] + Magnesium [periplasm] → ADP [cytosol] + H+ [cytosol] + Magnesium [cytosol] + Phosphate [cytosol]
   Genes: WP_027971331.1

14. Sodium proton antiporter (H:NA is 1.5) (periplasm) (NAt3_1p5pp)
   2 Sodium [cytosol] + 3 H+ [periplasm] → 3 H+ [cytosol] + 2 Sodium [periplasm]

15. Ammonia reversible transport (periplasm) (NH4tpp)
   Ammonium [periplasm] ⇌ Ammonium [cytosol]
   Genes: none (spontaneous)

16. O2 transport via diffusion (periplasm) (O2tpp)
   O2 [periplasm] ⇌ O2 [cytosol]
   Genes: none (spontaneous)

17. Phosphate reversible transport via symport (periplasm) (PIt2rpp)
   H+ [periplasm] + Phosphate [periplasm] ⇌ H+ [cytosol] + Phosphate [cytosol]

18. Salmochelin S4 Fe III transport via ABC system periplasm (SALCHS4FEabcpp)
   ATP [cytosol] + H2O [cytosol] + Salmochelin-S4-Fe-III [periplasm] → ADP [cytosol] + H+ [cytosol] + Phosphate [cytosol] + Salmochelin-S4-Fe-III [cytosol]

19. Salmochelin S4 Fe III reduction Fe III unloading (SALCHS4FER2)
   Reduced FMN + 2 Salmochelin-S4-Fe-III → 2 Fe2+ + FMN + 2 H+ + 2 Salmochelin-S4  (cytosol)

20. Salmochelin S4 transport secretion periplasm (SALCHS4tex)
   H+ [periplasm] + Salmochelin-S4 [periplasm] → H+ [cytosol] + Salmochelin-S4 [extracellular space]

21. Cadmium (Cd+2) ABC transporter (periplasm) (CD2abcpp), EC 3.6.3.46
   ATP [cytosol] + Cadmium [cytosol] + H2O [cytosol] → ADP [cytosol] + H+ [cytosol] + Phosphate [cytosol] + Cadmium [periplasm]
   Genes: WP_027971247.1

22. Cadmium (+2) transport in via permease (no H+) (CD2tpp)
   Cadmium [periplasm] → Cadmium [cytosol]
   Genes: WP_027972129.1

23. Cadmium (Cd+2) transport out via proton antiport (periplasm) (CD2t3pp)
   Cadmium [cytosol] + H+ [periplasm] → H+ [cytosol] + Cadmium [periplasm]
   Genes: WP_083958869.1

24. Cobalt (Co+2) ABC transporter (periplasm) (COBALT2abcpp)
   ATP [cytosol] + Co2+ [cytosol] + H2O [cytosol] → ADP [cytosol] + H+ [cytosol] + Phosphate [cytosol] + Co2+ [periplasm]
   Genes: WP_027971247.1

25. Cobalt transport in via permease (no H+) (COBALT2tpp)
   Co2+ [periplasm] → Co2+ [cytosol]
   Genes: WP_027972129.1

26. Cobalt (Co+2) transport out via proton antiport (periplasm) (COBALT2t3pp)
   Co2+ [cytosol] + H+ [periplasm] → H+ [cytosol] + Co2+ [periplasm]
   Genes: WP_083958869.1

27. Manganese (Mn+2) transport out via proton antiport (periplasm) (MN2t3pp)
   Mn2+ [cytosol] + H+ [periplasm] → H+ [cytosol] + Mn2+ [periplasm]
   Genes: WP_083958869.1

28. Manganese transport in via permease (no H+) (MN2tpp)
   Mn2+ [periplasm] → Mn2+ [cytosol]
   Genes: WP_027972129.1

29. Nickle (Ni+2) ABC transporter (periplasm) (NI2abcpp), EC 3.6.3.24
   ATP [cytosol] + H2O [cytosol] + Nickel [cytosol] → ADP [cytosol] + H+ [cytosol] + Phosphate [cytosol] + Nickel [periplasm]
   Genes: WP_027971247.1

30. Nickel (+2) transport in via permease (no H+) (NI2tpp)
   Nickel [periplasm] → Nickel [cytosol]

31. Nickle (Ni+2) transport out via proton antiport (periplasm) (NI2t3pp)
   Nickel [cytosol] + H+ [periplasm] → H+ [cytosol] + Nickel [periplasm]
   Genes: WP_083958869.1

32. Zinc (Zn+2) ABC transporter, efflux (periplasm) (ZN2abcpp), EC 3.6.3.5
   ATP [cytosol] + H2O [cytosol] + Zinc [cytosol] → ADP [cytosol] + H+ [cytosol] + Phosphate [cytosol] + Zinc [periplasm]
   Genes: WP_027971247.1

33. Zinc transport in via permease (no H+) (ZN2tpp)
   Zinc [periplasm] → Zinc [cytosol]
   Genes: WP_027972129.1

34. Zinc (Zn+2) transport out via proton antiport (periplasm) (ZN2t3pp)
   Zinc [cytosol] + H+ [periplasm] → H+ [cytosol] + Zinc [periplasm]
   Genes: WP_083958869.1